Organism: Maricaulis salignorans. Proteins placed by automatic annotation (unreviewed entries).

Sub-pathway: adenosylcobalamin from cob(II)yrinate a,c-diamide
Step 2 of 7: corrinoid adenosyltransferase (EC 2.5.1.17). Genes: SAMN04488568_11666 (A0A1G9UU38)
  2 cob(II)yrinate a,c diamide + reduced [electron-transfer flavoprotein] + 2 ATP = 2 adenosylcob(III)yrinate a,c-diamide + 2 triphosphate + oxidized [electron-transfer flavoprotein] + 3 H(+) [RHEA:11528]
  2 cob(II)alamin + reduced [electron-transfer flavoprotein] + 2 ATP = 2 adenosylcob(III)alamin + 2 triphosphate + oxidized [electron-transfer flavoprotein] + 3 H(+) [RHEA:28671]

Pathway: adenosylcobalamin biosynthesis (cofactor biosynthesis) in Maricaulis salignorans.
